TRNA-queuosine biosynthesis in Neomoorella glycerini

Class: tRNA modification. Proteins placed by automatic annotation (unreviewed entries).

Member: preQ1 synthase (EC 1.7.1.13). Genes: queF (MGLY_06040, A0A6I5ZNU2)
  7-aminomethyl-7-carbaguanine + 2 NADP(+) = 7-cyano-7-carbaguanine + 2 NADPH + 3 H(+) [RHEA:13409]
Member: tRNA-guanosine(34) preQ1 transglycosylase (EC 2.4.2.29). Genes: tgt (MGLY_00850, A0A6I5ZLP2)
  7-aminomethyl-7-carbaguanine + guanosine(34) in tRNA = 7-aminomethyl-7-carbaguanosine(34) in tRNA + guanine [RHEA:24104]
Member: S-adenosylmethionine:tRNA ribosyltransferase-isomerase (EC 2.4.99.17). Genes: queA (MGLY_00860, A0A6I5ZMD3)
  7-aminomethyl-7-carbaguanosine(34) in tRNA + S-adenosyl-L-methionine = epoxyqueuosine(34) in tRNA + adenine + L-methionine + 2 H(+) [RHEA:32155]
